Organism: Balaenoptera musculus. Proteins placed by automatic annotation (unreviewed entries).

Sub-pathway: acetoacetate from (S)-3-hydroxy-3-methylglutaryl-CoA
Step 1 of 1: hydroxymethylglutaryl-CoA lyase (EC 4.1.3.4). Genes: HMGCL (A0A8B8V510), HMGCLL1 (A0A8B8YMB7)
  (3S)-3-hydroxy-3-methylglutaryl-CoA = acetoacetate + acetyl-CoA [RHEA:24404]

Pathway: (S)-3-hydroxy-3-methylglutaryl-CoA degradation (metabolic intermediate metabolism) in Balaenoptera musculus.
